AGORA2 Paeniclostridium sordellii W2945: Pyruvate metabolism
Organism: Paeniclostridium sordellii W2945
18 reactions and 21 genes.
Reactions are grouped by the subsystem they have in other AGORA2 strains.

1. aldehyde dehydrogenase (aminoacetaldehyde, nad[c]), EC 1.2.1.3
   Aminoacetaldehyde + H2O + NAD+ ⇌ Glycine + 2 H+ + NADH  (cytoplasm)
   Genes: Paeniclostridium_sordellii_W2945__.RAST.CDS.402

2. acetaldehyde dehydrogenase (acetylating), EC 1.2.1.10
   Acetaldehyde + CoA + NAD+ ⇌ Acetyl-CoA + H+ + NADH  (cytoplasm)
   Genes: Paeniclostridium_sordellii_W2945__.RAST.CDS.3238

3. Acetyl-CoA:carbon-dioxide ligase (ADP-forming), EC 6.4.1.2
   Acetyl-CoA + Carboxybiotin-carboxyl-carrier protein → Holocarboxylase (biotin covalent bound to Lys residue of apoC) + Malonyl-CoA  (cytoplasm)
   Genes: (Paeniclostridium_sordellii_W2945__.RAST.CDS.1459 or Paeniclostridium_sordellii_W2945__.RAST.CDS.886) and (Paeniclostridium_sordellii_W2945__.RAST.CDS.1460 or Paeniclostridium_sordellii_W2945__.RAST.CDS.886)

4. Pyruvate-flavodoxin oxidoreductase (EC 1.2.7.-), EC 1.2.7.1
   Acetyl-CoA + CO2 + Reduced ferredoxin ⇌ CoA + Oxidized ferredoxin + H+ + Pyruvate  (cytoplasm)
   Genes: Paeniclostridium_sordellii_W2945__.RAST.CDS.105 or Paeniclostridium_sordellii_W2945__.RAST.CDS.2188

5. D-Lactate Dehydrogenase, EC 1.1.1.28
   D-lactate + NAD+ ⇌ H+ + NADH + Pyruvate  (cytoplasm)
   Genes: Paeniclostridium_sordellii_W2945__.RAST.CDS.3225

6. pyruvate formate lyase, EC 2.3.1.54
   CoA + Pyruvate → Acetyl-CoA + Formate  (cytoplasm)
   Genes: Paeniclostridium_sordellii_W2945__.RAST.CDS.798 or Paeniclostridium_sordellii_W2945__.RAST.CDS.2029 or Paeniclostridium_sordellii_W2945__.RAST.CDS.3140 or Paeniclostridium_sordellii_W2945__.RAST.CDS.3141 or Paeniclostridium_sordellii_W2945__.RAST.CDS.2028

7. phosphotransacetylase, EC 2.3.1.8
   Acetyl-CoA + phosphate ⇌ Acetyl phosphate + CoA  (cytoplasm)

8. acetate kinase, EC 2.7.2.1
   Acetate + ATP ⇌ Acetyl phosphate + ADP  (cytoplasm)
   Genes: Paeniclostridium_sordellii_W2945__.RAST.CDS.2273

9. alcohol dehydrogenase (glycerol), EC 1.1.1.1
   D-Glyceraldehyde + H+ + NADH ⇌ Glycerol + NAD+  (cytoplasm)
   Genes: Paeniclostridium_sordellii_W2945__.RAST.CDS.3238 or Paeniclostridium_sordellii_W2945__.RAST.CDS.2791

10. alcohol dehydrogenase (butanol), EC 1.1.1.-
   butanol + NAD+ ⇌ Butanal + H+ + NADH  (cytoplasm)
   Genes: unknown gene and Paeniclostridium_sordellii_W2945__.RAST.CDS.1157

11. D-Lactate dehydrogenase irreversible, EC 1.1.2.4, 1.1.2.5
   2 Ferricytochrome c + D-lactate → 2 Ferrocytochrome C + 2 H+ + Pyruvate  (cytoplasm)
   Genes: Paeniclostridium_sordellii_W2945__.RAST.CDS.3225

12. D-lactate dehydrogenase, EC 1.1.2.4
   D-lactate + Ubiquinone-8 → Pyruvate + Ubiquinol-8  (cytoplasm)
   Genes: Paeniclostridium_sordellii_W2945__.RAST.CDS.3225

13. L-Lactate dehydrogenase, irreversible
   2 Ferricytochrome c + L-lactate → 2 Ferrocytochrome C + 2 H+ + Pyruvate  (cytoplasm)
   Genes: Paeniclostridium_sordellii_W2945__.RAST.CDS.2916 or Paeniclostridium_sordellii_W2945__.RAST.CDS.1595

14. L-Lactate dehydrogenase (ubiquinone), EC 1.1.2.3
   L-lactate + Ubiquinone-8 → Pyruvate + Ubiquinol-8  (cytoplasm)
   Genes: Paeniclostridium_sordellii_W2945__.RAST.CDS.1595 or Paeniclostridium_sordellii_W2945__.RAST.CDS.2916

15. L-Lactate dehydrogenase (menaquinone), EC 1.1.2.3
   L-lactate + Menaquinone 8 → Menaquinol 8 + Pyruvate  (cytoplasm)
   Genes: Paeniclostridium_sordellii_W2945__.RAST.CDS.2916 or Paeniclostridium_sordellii_W2945__.RAST.CDS.1595

16. Malic Enzyme (NADP), EC 1.1.1.40
   L-malate + NADP+ → CO2 + NADPH + Pyruvate  (cytoplasm)
   Genes: Paeniclostridium_sordellii_W2945__.RAST.CDS.3394

17. Methylglyoxal Synthase, EC 4.2.3.3
   Dihydroxyacetone phosphate → methylglyoxal + phosphate  (cytoplasm)
   Genes: Paeniclostridium_sordellii_W2945__.RAST.CDS.131

18. Lactoylglutathione Lyase, EC 4.4.1.5
   Reduced glutathione + methylglyoxal → (R)-S-lactoylglutathionate(1-)  (cytoplasm)
   Genes: Paeniclostridium_sordellii_W2945__.RAST.CDS.1921

Genes: Paeniclostridium_sordellii_W2945__.RAST.CDS.402, Paeniclostridium_sordellii_W2945__.RAST.CDS.3238, Paeniclostridium_sordellii_W2945__.RAST.CDS.1459, Paeniclostridium_sordellii_W2945__.RAST.CDS.886, Paeniclostridium_sordellii_W2945__.RAST.CDS.1460, Paeniclostridium_sordellii_W2945__.RAST.CDS.2273, Paeniclostridium_sordellii_W2945__.RAST.CDS.2791, Paeniclostridium_sordellii_W2945__.RAST.CDS.1157, Paeniclostridium_sordellii_W2945__.RAST.CDS.3225, Paeniclostridium_sordellii_W2945__.RAST.CDS.1921, Paeniclostridium_sordellii_W2945__.RAST.CDS.2916, Paeniclostridium_sordellii_W2945__.RAST.CDS.1595, Paeniclostridium_sordellii_W2945__.RAST.CDS.3394, Paeniclostridium_sordellii_W2945__.RAST.CDS.131, Paeniclostridium_sordellii_W2945__.RAST.CDS.798, Paeniclostridium_sordellii_W2945__.RAST.CDS.2029, Paeniclostridium_sordellii_W2945__.RAST.CDS.3140, Paeniclostridium_sordellii_W2945__.RAST.CDS.3141, Paeniclostridium_sordellii_W2945__.RAST.CDS.2028, Paeniclostridium_sordellii_W2945__.RAST.CDS.105, Paeniclostridium_sordellii_W2945__.RAST.CDS.2188